Organism: Thiocystis violascens DSM 198, genome GCF_000227745.2 (Gammaproteobacteria); 1 of 4 orthologous groups of one pathway present.

- TamB, Autotransporter translocation and assembly protein TamB (COG2911): THIVI_RS06845 (WP_014777895.1, 1265 aa), THIVI_RS22155 (WP_014780744.1, 1361 aa)
Not found in this genome: FhaC (COG2831), Hia (COG5295), EstA (COG5571)

Pathway or system: Type V secretion system.
